Oxidoreductases: acting on the CH-CH group of donors (EC 1.3) in the metabolic network seed_Seed243231_1 of Geobacter sulfurreducens (strain ATCC 51573 / DSM 12127 / PCA)

- 4-methyl-trans-hex-2-enoyl-ACP:NAD+ oxidoreductase (A-specific) (rxn05433): NADH + 4-methyl-trans-hex-2-enoyl-ACP => NAD(+) + 4-methyl-hexanoyl-ACP [cytoplasm]. Genes: peg.1000. EC 1.3.1.0
- 6-methyl-trans-oct-2-enoyl-ACP:NAD+ oxidoreductase (A-specific) (rxn05434): NADH + 6-methyl-trans-oct-2-enoyl-ACP => NAD(+) + 6-methyl-octanoyl-ACP [cytoplasm]. Genes: peg.1000. EC 1.3.1.0
- 8-methyl-trans-dec-2-enoyl-ACP:NAD+ oxidoreductase (A-specific) (rxn05435): NADH + 8-methyl-trans-dec-2-enoyl-ACP => NAD(+) + 8-methyl-decanoyl-ACP [cytoplasm]. Genes: peg.1000. EC 1.3.1.0
- 10-methyl-trans-dodec-2-enoyl-ACP:NAD+ oxidoreductase (A-specific) (rxn05436): NADH + 10-methyl-trans-dodec-2-enoyl-ACP => NAD(+) + 10-methyl-dodecanoyl-ACP [cytoplasm]. Genes: peg.1000. EC 1.3.1.0
- 12-methyl-trans-tetra-dec-2-enoyl-ACP:NAD+ oxidoreductase (A-specific) (rxn05437): NADH + 12-methyl-trans-tetra-dec-2-enoyl-ACP => NAD(+) + 12-methyl-tetra-decanoyl-ACP [cytoplasm]. Genes: peg.1000. EC 1.3.1.0
- 14-methyl-trans-hexa-dec-2-enoyl-ACP:NAD+ oxidoreductase (A-specific) (rxn05438): NADH + 14-methyl-trans-hexa-dec-2-enoyl-ACP => NAD(+) + 14-methyl-hexa-decanoyl-ACP [cytoplasm]. Genes: peg.1000. EC 1.3.1.0
- 5-methyl-trans-hex-2-enoyl-ACP:NAD+ oxidoreductase (A-specific) (rxn05439): NADH + 5-methyl-trans-hex-2-enoyl-ACP => NAD(+) + 5-methyl-hexanoyl-ACP [cytoplasm]. Genes: peg.1000. EC 1.3.1.0
- 7-methyl-trans-oct-2-enoyl-ACP:NAD+ oxidoreductase (A-specific) (rxn05440): NADH + 7-methyl-trans-oct-2-enoyl-ACP => NAD(+) + 7-methyl-octanoyl-ACP [cytoplasm]. Genes: peg.1000. EC 1.3.1.0
- 9-methyl-trans-dec-2-enoyl-ACP:NAD+ oxidoreductase (A-specific) (rxn05441): NADH + 9-methyl-trans-dec-2-enoyl-ACP => NAD(+) + 9-methyl-decanoyl-ACP [cytoplasm]. Genes: peg.1000. EC 1.3.1.0
- 11-methyl-trans-dodec-2-enoyl-ACP:NAD+ oxidoreductase (A-specific) (rxn05442): NADH + 11-methyl-trans-dodec-2-enoyl-ACP => NAD(+) + 11-methyl-dodecanoyl-ACP [cytoplasm]. Genes: peg.1000. EC 1.3.1.0
- 13-methyl-trans-tetra-dec-2-enoyl-ACP:NAD+ oxidoreductase (A-specific) (rxn05443): NADH + 13-methyl-trans-tetra-dec-2-enoyl-ACP => NAD(+) + 13-methyl-tetra-decanoyl-ACP [cytoplasm]. Genes: peg.1000. EC 1.3.1.0
- 15-methyl-trans-hexa-dec-2-enoyl-ACP:NAD+ oxidoreductase (A-specific) (rxn05444): NADH + 15-methyl-trans-hexa-dec-2-enoyl-ACP => NAD(+) + 15-methyl-hexa-decanoyl-ACP [cytoplasm]. Genes: peg.1000. EC 1.3.1.0
- 4-methyl-trans-pent-2-enoyl-ACP:NAD+ oxidoreductase (A-specific) (rxn05445): NADH + 4-methyl-trans-pent-2-enoyl-ACP => NAD(+) + 4-methyl-pentanoyl-ACP [cytoplasm]. Genes: peg.1000. EC 1.3.1.0
- 6-methyl-trans-hept-2-enoyl-ACP:NAD+ oxidoreductase (A-specific) (rxn05446): NADH + 6-methyl-trans-hept-2-enoyl-ACP => NAD(+) + 6-methyl-heptanoyl-ACP [cytoplasm]. Genes: peg.1000. EC 1.3.1.0
- 8-methyl-trans-non-2-enoyl-ACP:NAD+ oxidoreductase (A-specific) (rxn05447): NADH + 8-methyl-trans-non-2-enoyl-ACP => NAD(+) + 8-methyl-nonanoyl-ACP [cytoplasm]. Genes: peg.1000. EC 1.3.1.0
- 10-methyl-trans-undec-2-enoyl-ACP:NAD+ oxidoreductase (A-specific) (rxn05448): NADH + 10-methyl-trans-undec-2-enoyl-ACP => NAD(+) + 10-methyl-undecanoyl-ACP [cytoplasm]. Genes: peg.1000. EC 1.3.1.0
- 12-methyl-trans-tridec-2-enoyl-ACP:NAD+ oxidoreductase (A-specific) (rxn05449): NADH + 12-methyl-trans-tridec-2-enoyl-ACP => NAD(+) + 12-methyl-tridecanoyl-ACP [cytoplasm]. Genes: peg.1000. EC 1.3.1.0
- 14-methyl-trans-pentadec-2-enoyl-ACP:NAD+ oxidoreductase (A-specific) (rxn05450): NADH + 14-methyl-trans-pentadec-2-enoyl-ACP => NAD(+) + 14-methyl-pentadecanoyl-ACP [cytoplasm]. Genes: peg.1000. EC 1.3.1.0
- trans-Octodec-2-enoyl-ACP:NAD+ oxidoreductase (A-specific) (rxn05464): NADH + trans-Octodec-2-enoyl-ACP => NAD(+) + Octodecanoyl-ACP [cytoplasm]. Genes: peg.1000. EC 1.3.1.0
- Prephenate:NAD+ oxidoreductase(decarboxylating) (rxn01268): NAD(+) + prephenate => NADH + CO2 + 3-(4-hydroxyphenyl)pyruvate [cytoplasm]. EC 1.3.1.12
- Butyryl-[acyl-carrier protein]:malonyl-CoA C-acyltransferase(decarboxylating, oxoacyl- and enoyl-reducing) (rxn05322): NADH + trans-but-2-enoyl-[acp] => NAD(+) + Butyryl-ACP [cytoplasm]. Genes: peg.1000. EC 1.3.1.9, 2.3.1.86
- Dodecanoyl-[acyl-carrier protein]:malonyl-CoA C-acyltransferase(decarboxylating, oxoacyl- and enoyl-reducing) (rxn05324): NADH + trans-Dodec-2-enoyl-[acp] => NAD(+) + Dodecanoyl-ACP [cytoplasm]. Genes: peg.1000. EC 1.3.1.9, 2.3.1.86
- Hexanoyl-[acyl-carrier protein]:malonyl-CoA C-acyltransferase(decarboxylating, oxoacyl- and enoyl-reducing) (rxn05326): NADH + (2E)-Hexenoyl-[acp] => NAD(+) + Hexanoyl-ACP [cytoplasm]. Genes: peg.1000. EC 1.3.1.9, 2.3.1.86
- Octanoyl-[acyl-carrier protein]:malonyl-CoA C-acyltransferase(decarboxylating, oxoacyl- and enoyl-reducing) (rxn05325): NADH + (2E)-Octenoyl-[acp] => NAD(+) + Octanoyl-ACP [cytoplasm]. Genes: peg.1000. EC 1.3.1.9, 2.3.1.86
- Decanoyl-[acyl-carrier protein]:malonyl-CoA C-acyltransferase(decarboxylating, oxoacyl- and enoyl-reducing) (rxn05327): NADH + trans-Dec-2-enoyl-[acp] => NAD(+) + Decanoyl-ACP [cytoplasm]. Genes: peg.1000. EC 1.3.1.9, 2.3.1.86
- Tetradecanoyl-[acyl-carrier protein]:malonyl-CoA C-acyltransferase(decarboxylating, oxoacyl- and enoyl-reducing) (rxn05323): NADH + (2E)-Tetradecenoyl-[acp] => NAD(+) + myristoyl-[acyl-carrier protein] [cytoplasm]. Genes: peg.1000. EC 1.3.1.9, 2.3.1.86
- Hexadecanoyl-[acyl-carrier protein]:malonyl-CoA C-acyltransferase(decarboxylating, oxoacyl- and enoyl-reducing) (rxn05328): NADH + trans-Hexadec-2-enoyl-[acp] => NAD(+) + palmitoyl-[acyl-carrier protein] [cytoplasm]. Genes: peg.1000. EC 1.3.1.9
- UDP-N-acetylmuramate:NADP+ oxidoreductase (rxn02285): NADPH + H(+) + UDP-N-acetyl-3-O-(1-carboxyvinyl)-alpha-D-glucosamine => UDP-N-acetyl-alpha-D-muramate + NADP(+) [cytoplasm]. Genes: peg.3047. EC 1.3.1.98
- Succinate:(acceptor) oxidoreductase (rxn00288): FADH2 + 2 H(+) + fumarate <=> FAD + succinate [cytoplasm]. Genes: peg.1168 and peg.1169. EC 1.3.5.1
- protoporphyrinogen-IX:oxygen oxidoreductase (rxn02304): 2 Protoporphyrin + 6 H2O <=> 2 protoporphyrinogen IX + 3 O2 [cytoplasm]. Genes: peg.12. EC 1.3.3.4
- S-Adenosyl-L-methionine:uroporphyrin-III C-methyltransferase (rxn02774): NADH + H(+) + sirohydrochlorin <=> NAD(+) + Precorrin 2 [cytoplasm]. Genes: peg.3260 or peg.3264. EC 1.3.1.76
- (S)-dihydroorotate:quinone oxidoreductase (rxn08335): ubiquinone-8 + (S)-dihydroorotate => ubiquinol-8 + orotate [cytoplasm]. Genes: peg.1743 and peg.1744. EC 1.3.5.2
- fumarate reductase complex (i.e. FRD, involved in anaerobic respiration, repressed in aerobic respiration) (rxn09272): ubiquinol-8 + fumarate <=> ubiquinone-8 + succinate [cytoplasm]. Genes: peg.1168 and peg.1169. EC 1.3.5.1
- dihydroorotic acid (menaquinone-8) (rxn08336): (S)-dihydroorotate + menaquinone-8 => menaquinol-8 + orotate [cytoplasm]. Genes: peg.1743 and peg.1744. EC 1.3.3.1
- fumarate reductase (rxn08527): menaquinol-8 + fumarate <=> menaquinone-8 + succinate [cytoplasm]. Genes: peg.1168 and peg.1169. EC 1.3.99.1
- Coproporphyrinogen:oxygen oxidoreductase(decarboxylating) (rxn02303): 2 CO2 + protoporphyrinogen IX + 2 H2O <=> 2 H(+) + O2 + coproporphyrinogen III [cytoplasm]. Genes: peg.30. EC 1.3.3.3
- (S)-dihydroorotate:fumarate oxidoreductase (rxn01360): (S)-dihydroorotate + O2 => orotate + H2O2 [cytoplasm]. Genes: peg.1743 and peg.1744. EC 1.3.98.1
- fumarate reductase (rxn08528): 2-demethylmenaquinone-8 + succinate <=> 2-demethylmenaquinol-8 + fumarate [cytoplasm]. Genes: peg.1168 and peg.1169. EC 1.3.99.1
